# Cell cycle organisation > mitosis and meiosis > sister chromatid separation > cohesin loading > SCC2-SCC4 adherin complex > adherin (SCC4)

Organism: Secale cereale
Source: MapMan bin assignment (PLAZA 5.0)

Genes assigned to this bin (1):
- GWHGASIY008492

Identifier: 13.3.4.2.1.2
Parent bin: Cell cycle organisation > mitosis and meiosis > sister chromatid separation > cohesin loading > SCC2-SCC4 adherin complex
